Path2Models BMID000000140230: D-Arginine and D-ornithine metabolism
Organism: Candida dubliniensis (strain CD36 / ATCC MYA-646 / CBS 7987 / NCPF 3949 / NRRL Y-17841)
3 reactions and 2 genes.
The model assigns no subsystems; reactions are grouped by the KEGG pathway of their KEGG reaction, so a group may be only a fragment of its pathway. Arrows are two-way because the pipeline did not curate directions.

reaction | equation | compartment | EC | gene rule | PMID
D-Ornithine:oxygen oxidoreductase (deaminating) | NH4(+) + 5-amino-2-oxopentanoic acid zwitterion + hydrogen peroxide ⇌ D-ornithinium(1+) + H2O + dioxygen | intracellular | 1.4.3.3 | DAO1 [CD36_03420] or IFG3 [CD36_50460] | -
D-Arginine:oxygen oxidoreductase (deaminating) | D-argininium(1+) + H2O + dioxygen ⇌ 5-guanidino-2-oxopentanoate + NH4(+) + hydrogen peroxide | intracellular | 1.4.3.3 | DAO1 [CD36_03420] or IFG3 [CD36_50460] | -
D-Ornithine:2-oxoglutarate aminotransferase | D-ornithinium(1+) + a 2-oxocarboxylate ⇌ 5-amino-2-oxopentanoic acid zwitterion + a D-amino acid | intracellular | 2.6.1.21 | DAO1 [CD36_03420] or IFG3 [CD36_50460] | -